Organism: Burkholderia cepacia GG4
Category: Metabolite Pathway / Metabolic
Propagated by homology from SMP0002078

Summary:
Many bacteria can produce hydrogen sulfide, which can be used as defense system against antibiotics and oxidative stress. This pathway is one of the hydrogen sulfide biosynthesis pathways (totally two). L-Cysteine is transported by L-cysteine ABC transporter and convert to 3-mercaptopyruvic acid by facilitation of aspartate aminotransferase. 3-Mercaptopyruvic acid is later catalyzed to form pyruvic acid and hydrogen sulfide by 3-mercaptopyruvate sulfurtransferase.

Proteins:
Aminotransferase; Sulfurtransferase; Amino acid ABC transporter permease

Genes in the diagram:
GEM_1205, GEM_4875, GEM_5036, GEM_0294, GEM_1877

Compounds and other labels in the diagram:
3-Mercaptopyruvic acid; Adenosine diphosphate; Adenosine triphosphate; Hydrogen Ion; Hydrogen sulfide; L-Cysteine; L-Glutamic acid; Oxoglutaric acid; Phosphate; Protein; Pyruvic acid; Water

Pathway: Hydrogen Sulfide Biosynthesis I (SMP0362776)